# Phosphonate and phosphinate metabolism - Odocoileus virginianus (white-tailed deer)
KEGG pathway ovr00440
Organism: Odocoileus virginianus (white-tailed deer) (Eukaryotes > Animals > Mammals > Artiodactyla)
Derived from the reference map by orthology, which does not show that the pathway is active here.
Class: Metabolism > Metabolism of other amino acids

[Reactions]
- 2-Aminoethylphosphonate => CMP-2-aminoethylphosphonate. CTP + 2-Aminoethylphosphonate <=> Diphosphate + CMP-2-aminoethylphosphonate (R04247, EC 2.7.7.14). Catalysed by ethanolamine-phosphate cytidylyltransferase: PCYT2 (110145781).
- CMP-2-aminoethylphosphonate => Diacylglyceryl-2-aminoethylphosphonate. CMP-2-aminoethylphosphonate + 1,2-Diacyl-sn-glycerol <=> CMP + Diacylglyceryl-2-aminoethylphosphonate (R04920, EC 2.7.8.1). Catalysed by ethanolaminephosphotransferase: SELENOI (110150774).
- N-Trimethyl-2-aminoethylphosphonate => CMP-N-trimethyl-2-aminoethylphosphonate. CTP + N-Trimethyl-2-aminoethylphosphonate <=> Diphosphate + CMP-N-trimethyl-2-aminoethylphosphonate (R02590, EC 2.7.7.15). Catalysed by choline-phosphate cytidylyltransferase: PCYT1A (110134923), PCYT1B (110143452), 139029613.
- CMP-N-trimethyl-2-aminoethylphosphonate => Diacylglyceryl-N-trimethyl-2-aminoethylphosphonate. CMP-N-trimethyl-2-aminoethylphosphonate + 1,2-Diacyl-sn-glycerol <=> CMP + Diacylglyceryl-N-trimethyl-2-aminoethylphosphonate (R04922, EC 2.7.8.2). Catalysed by diacylglycerol cholinephosphotransferase: CHPT1 (110129657).
